Porphyrin metabolism - Chlamydia psittaci 6BC
KEGG pathway chp00860
Organism: Chlamydia psittaci 6BC (Prokaryotes > Bacteria > Chlamydiota > Chlamydia)
The steps and any description are KEGG's general ones. This genome's genes are matched to them by orthology.
Class: Metabolism > Metabolism of cofactors and vitamins

Porphyrins are a group of chemical compounds with the backbone ring structure consisting of four linked pyrrole units. Metal complexes of porphyrins, as well as those of corrinoids with the one-carbon shorter ring structure, play important biological roles. They include iron-containing heme, magnesium-containing chlorophyll, nickel-containing coenzyme F430 and cobalt-containing cobamide (such as vitamin B12 coenzyme) as shown in this map.

## Heme biosynthesis, plants and bacteria, glutamate => heme (module M00121, complete in this genome)
1) L-Glutamate => L-Glutamyl-tRNA(Glu). tRNA(Glu) + L-Glutamate + ATP <=> L-Glutamyl-tRNA(Glu) + Diphosphate + AMP (R05578, EC 6.1.1.17). Catalysed by glutamyl-tRNA synthetase: gltX (CPSIT_0206).
2) L-Glutamyl-tRNA(Glu) => (S)-4-Amino-5-oxopentanoate. L-Glutamyl-tRNA(Glu) + NADPH + H+ <=> (S)-4-Amino-5-oxopentanoate + tRNA(Glu) + NADP+ (R04109, EC 1.2.1.70). Catalysed by glutamyl-tRNA reductase: CPSIT_0032.
3) (S)-4-Amino-5-oxopentanoate => 5-Aminolevulinate. 5-Aminolevulinate <=> (S)-4-Amino-5-oxopentanoate (R02272, EC 5.4.3.8). Catalysed by glutamate-1-semialdehyde 2,1-aminomutase: CPSIT_0673.
4) 5-Aminolevulinate => Porphobilinogen. 2 5-Aminolevulinate <=> Porphobilinogen + 2 H2O (R00036, EC 4.2.1.24). Catalysed by porphobilinogen synthase: hemB (CPSIT_0001).
5) Porphobilinogen => Hydroxymethylbilane. 4 Porphobilinogen + H2O <=> Hydroxymethylbilane + 4 Ammonia (R00084, EC 2.5.1.61). Catalysed by hydroxymethylbilane synthase: CPSIT_0369.
6) Hydroxymethylbilane => Uroporphyrinogen III. Hydroxymethylbilane <=> Uroporphyrinogen III + H2O (R03165, EC 4.2.1.75). Catalysed by uroporphyrinogen-III synthase: hemD (CPSIT_0249).
7) Uroporphyrinogen III => Coproporphyrinogen III. Uroporphyrinogen III <=> Coproporphyrinogen III + 4 CO2 (R03197, EC 4.1.1.37). Catalysed by uroporphyrinogen decarboxylase: CPSIT_0925.
8) Coproporphyrinogen III => Protoporphyrinogen IX. Coproporphyrinogen III + 2 S-Adenosyl-L-methionine <=> Protoporphyrinogen IX + 2 CO2 + 2 L-Methionine + 2 5'-Deoxyadenosine (R06895, EC 1.3.98.3). Catalysed by oxygen-independent coproporphyrinogen III oxidase: hemN (CPSIT_0926).
9) Protoporphyrinogen IX => Protoporphyrin. Protoporphyrinogen IX + 3 Oxygen <=> Protoporphyrin + 3 Hydrogen peroxide (R03222, EC 1.3.3.4). Catalysed by protoporphyrinogen/coproporphyrinogen III oxidase: hemG (CPSIT_0927).
10) Protoporphyrin => Heme. Protoporphyrin + Fe2+ <=> Heme + 2 H+ (R00310, EC 4.98.1.1). Catalysed by protoporphyrin/coproporphyrin ferrochelatase: hemH (CPSIT_0154).

## Heme biosynthesis, bacteria, glutamyl-tRNA => coproporphyrin III => heme (module M00926, partly present)
1) L-Glutamyl-tRNA(Glu) => (S)-4-Amino-5-oxopentanoate. Reaction R04109 (CPSIT_0032), as in step 2 of module M00121.
2) (S)-4-Amino-5-oxopentanoate => 5-Aminolevulinate. Reaction R02272 (CPSIT_0673), as in step 3 of module M00121.
3) 5-Aminolevulinate => Porphobilinogen. Reaction R00036 (hemB), as in step 4 of module M00121.
4) Porphobilinogen => Hydroxymethylbilane. Reaction R00084 (CPSIT_0369), as in step 5 of module M00121.
5) Hydroxymethylbilane => Uroporphyrinogen III. Reaction R03165 (hemD), as in step 6 of module M00121.
6) Uroporphyrinogen III => Coproporphyrinogen III. Reaction R03197 (CPSIT_0925), as in step 7 of module M00121.
7) Coproporphyrinogen III => Coproporphyrin III. Coproporphyrinogen III + 3 Oxygen <=> Coproporphyrin III + 3 Hydrogen peroxide (R04178, EC 1.3.3.15). Catalysed by protoporphyrinogen/coproporphyrinogen III oxidase: hemG.
8) Coproporphyrin III => Fe-coproporphyrin III. Fe-coproporphyrin III + 2 H+ <=> Coproporphyrin III + Fe2+ (R11329, EC 4.99.1.9). Catalysed by protoporphyrin/coproporphyrin ferrochelatase: hemH.
9) Fe-coproporphyrin III => Heme. Reaction R11522. No gene is listed for this step.

## Further reactions
- Uroporphyrinogen I => Coproporphyrinogen I. Uroporphyrinogen I <=> Coproporphyrinogen I + 4 CO2 (R04972, EC 4.1.1.37). Catalysed by uroporphyrinogen decarboxylase: CPSIT_0925.

## Compounds on the reference map, across all species
L-Glutamate; Heme; Glycine; L-Threonine; Cobamide coenzyme; 5-Aminolevulinate; Bilirubin; Biliverdin; Cytochrome c; Cob(II)alamin; Siroheme; Cob(I)alamin; Porphobilinogen; Aquacob(III)alamin; Hydroxymethylbilane; Uroporphyrinogen III; Protoporphyrinogen IX; Hemoglobin; Chlorophyllide; Protoporphyrin; Precorrin 2; Uroporphyrin III; 4,5-Dioxopentanoate; Cyanocobalamin; Protochlorophyllide; L-Glutamyl-tRNA(Glu); Transferrin[Fe(II)]2; Dimethylbenzimidazole; Transferrin[Fe(III)]2; (R)-1-Aminopropan-2-ol; Coproporphyrinogen III; Aminoimidazole ribotide; Magnesium protoporphyrin; (S)-4-Amino-5-oxopentanoate; D-1-Aminopropan-2-ol O-phosphate; Magnesium protoporphyrin monomethyl ester; N1-(5-Phospho-alpha-D-ribosyl)-5,6-dimethylbenzimidazole; Chlorophyll a; Chlorophyll b; Uroporphyrinogen I; Uroporphyrin I; Coproporphyrinogen I; Coproporphyrin I; Coproporphyrin III; Precorrin 3A; Cobyrinate; Cobinamide; alpha-Ribazole; Coenzyme F430; Sirohydrochlorin; Apoferritin; Apotransferrin; Oxyhemoglobin; Myoglobin; Cytochrome a; Catalase; Peroxidase; (3Z)-Phycocyanobilin; Bilirubin beta-diglucuronide; L-Urobilinogen; I-Urobilinogen; D-Urobilinogen; L-Urobilin; Urobilin; D-Urobilin; Pheophytin a; Bacteriopheophytin; (3Z)-Phycoerythrobilin; (3Z)-Phytochromobilin; Precorrin 6Y; Precorrin 6X; Hydrogenobyrinate; Precorrin 3B; Precorrin 4; Precorrin 8X; Precorrin 5; Hydrogenobyrinate a,c diamide; Cob(II)yrinate a,c diamide; Cob(I)yrinate a,c diamide; Adenosyl cobyrinate a,c diamide; Adenosyl cobyrinate hexaamide; Adenosyl cobinamide; Adenosyl cobinamide phosphate; Adenosine-GDP-cobinamide; Bacteriochlorophyll a; Bacteriochlorophyll b; Cobalt-sirohydrochlorin; Cobalt-precorrin 4; Cobalt-precorrin 6; Cobalt-dihydro-precorrin 6; Cobalt-precorrin 8; 15,16-Dihydrobiliverdin; 13(1)-Hydroxy-magnesium-protoporphyrin IX 13-monomethyl ester; 13(1)-Oxo-magnesium-protoporphyrin IX 13-monomethyl ester; Divinylprotochlorophyllide; Divinyl chlorophyllide a; Divinylchlorophyll a; Zn-Bacteriochlorophyll a; L-Threonine O-3-phosphate; Fe2+; Fe3+; Heme A; Heme O; Cobalt-precorrin 5A; Cobalt-precorrin 5B; Cobalt-precorrin 7; 7(1)-Hydroxychlorophyllide a; Chlorophyllide b; Cobalt-factor III; Pheophorbide a; Red chlorophyll catabolite; Pyropheophorbide a; Primary fluorescent chlorophyll catabolite; 7(1)-Hydroxychlorophyll a; 3-Vinylbacteriochlorophyllide a; 3-Hydroxyethylbacteriochlorophyllide a; 3-Hydroxyethylchlorophyllide a; Bacteriochlorophyllide a; Bacteriochlorophyllide b; 8-Ethyl-12-methyl-3-vinylbacteriochlorophyllide d; Bacteriochlorophyllide d; Bacteriochlorophyllide c; Bacteriochlorophyll d; Bacteriochlorophyll c; Ferritin; 5-Oxo-delta-bilirubin; Geranylgeranyl bacteriochlorophyllide a; Fe-coproporphyrin III; 8,12-Diethyl-3-vinylbacteriochlorophyllide d; 12-Ethyl-8-propyl-3-vinylbacteriochlorophyllide d; 12-Ethyl-8-isobutyl-3-vinylbacteriochlorophyllide d; 8-Ethyl-12-methylbacteriochlorophyllide d; 8,12-Diethylbacteriochlorophyllide d; 12-Ethyl-8-propylbacteriochlorophyllide d; 12-Ethyl-8-isobutylbacteriochlorophyllide d; Geranylgeranyl bacteriochlorophyllide b; Nickel-sirohydrochlorin; Nickel-sirohydrochlorin a,c-diamide; 15,17(3)-Seco-F430-17(3)-acid; Bacteriochlorophyllide e; Biliverdin-IX-delta; Biliverdin-IX-beta; 5-Hydroxybenzimidazole; 12,18-Didecarboxysiroheme; Dihydro-heme d1; Heme d1; 5-Methoxybenzimidazole; 5-Methoxy-6-methylbenzimidazole

## Modules complete in this genome
- Heme biosynthesis, plants and bacteria, glutamate => heme (M00121)

## Related pathways
- Purine metabolism; Alanine, aspartate and glutamate metabolism; Glycine, serine and threonine metabolism; Riboflavin metabolism
